Pathway: Streptomycin biosynthesis - Paracoccus pantotrophus
KEGG pathway ppan00521
Organism: Paracoccus pantotrophus (Prokaryotes > Bacteria > Alphaproteobacteria > Paracoccus)
The steps and any description are KEGG's general ones. This genome's genes are matched to them by orthology.
Class: Metabolism > Biosynthesis of other secondary metabolites

Streptomycin is an aminocyclitol-aminoglycoside antibiotic produced by Streptomyces griseus. Streptomycin consists of aminocyclitol (streptidine), 6-deoxyhexose (streptose), and N-methyl-L-glucosamine moieties, which are formed by independent biosynthetic pathways. All of the moieties are derived from D-glucose. The streptidine moiety is synthesized via myo-inositol, which is then oxidized at C-1 and transaminated to give scyllo-inosamine. After phosphorylation, the compound is transamidinated by arginine. The same procedure is repeated at the C-3 position. The streptose moiety is made from D-glucose via a dTDP-glucose pathway. The exact biosynthetic route for the N-methyl-L-glucosamine moiety is unknown, though the biosynthetic gene cluster have been proposed.

## dTDP-L-Rha biosynthesis, Glc-1P => dTDP-L-Rha (module M00793, complete in this genome)
Step 1: D-Glucose 1-phosphate => dTDP-glucose. dTTP + D-Glucose 1-phosphate <=> Diphosphate + dTDP-glucose (R02328, EC 2.7.7.24). Catalysed by glucose-1-phosphate thymidylyltransferase: rfbA (ESD82_17575).
Step 2: dTDP-glucose => dTDP-4-oxo-6-deoxy-D-glucose. dTDP-glucose <=> dTDP-4-oxo-6-deoxy-D-glucose + H2O (R06513, EC 4.2.1.46). Catalysed by dTDP-glucose 4,6-dehydratase: rfbB (ESD82_17585).
Step 3: dTDP-4-oxo-6-deoxy-D-glucose <=> dTDP-4-dehydro-beta-L-rhamnose (R06514, EC 5.1.3.13). Catalysed by dTDP-4-dehydrorhamnose 3,5-epimerase: rfbC (ESD82_17590).
Step 4: dTDP-4-dehydro-beta-L-rhamnose => dTDP-L-rhamnose. dTDP-L-rhamnose + NADP+ <=> dTDP-4-dehydro-beta-L-rhamnose + NADPH + H+ (R02777, EC 1.1.1.133). Catalysed by dTDP-4-dehydrorhamnose reductase: rfbD (ESD82_17580).

## Further reactions
- D-Glucose 1-phosphate <=> D-Glucose 6-phosphate (R08639, EC 5.4.2.2). Catalysed by phosphoglucomutase: ESD82_02465.
- 1D-myo-Inositol 3-phosphate => myo-Inositol. 1D-myo-Inositol 3-phosphate + H2O <=> myo-Inositol + Orthophosphate (R01187, EC 3.1.3.25). Catalysed by myo-inositol-1(or 4)-monophosphatase: ESD82_10890, ESD82_18325.
- myo-Inositol => 2,4,6/3,5-Pentahydroxycyclohexanone. myo-Inositol + NAD+ <=> 2,4,6/3,5-Pentahydroxycyclohexanone + NADH + H+ (R01183, EC 1.1.1.18). Catalysed by myo-inositol 2-dehydrogenase / D-chiro-inositol 1-dehydrogenase: iolG (ESD82_08980).
- D-Glucose => D-Glucose 6-phosphate. ATP + D-Glucose <=> ADP + D-Glucose 6-phosphate (R00299, EC 2.7.1.2). Catalysed by glucokinase: ESD82_10850.

## Modules complete in this genome
- dTDP-L-Rha biosynthesis, Glc-1P => dTDP-L-Rha (M00793)
